Tyrosine metabolism - Coccinella septempunctata (seven-spotted ladybird)
KEGG pathway cset00350
Organism: Coccinella septempunctata (seven-spotted ladybird) (Eukaryotes > Animals > Insects > Coleoptera)
Genes are placed on KEGG's reference pathway by orthology. The organism may not use every step.
Class: Metabolism > Amino acid metabolism

Tyrosine degradation, tyrosine => homogentisate (module M00044, complete in this genome)
Step 1: L-Tyrosine <=> 3-(4-Hydroxyphenyl)pyruvate. L-Tyrosine + 2-Oxoglutarate <=> 3-(4-Hydroxyphenyl)pyruvate + L-Glutamate (R00734, EC 2.6.1.1, 2.6.1.5). Catalysed by tyrosine aminotransferase: 123312577; aspartate aminotransferase, cytoplasmic: Got1 (123311318); aspartate aminotransferase, mitochondrial: Got2 (123312259).
Step 2: 3-(4-Hydroxyphenyl)pyruvate => Homogentisate. 3-(4-Hydroxyphenyl)pyruvate + Oxygen <=> Homogentisate + CO2 (R02521, EC 1.13.11.27). Catalysed by 4-hydroxyphenylpyruvate dioxygenase: 123313812.
Step 3: Homogentisate => 4-Maleylacetoacetate. Homogentisate + Oxygen <=> 4-Maleylacetoacetate (R02519, EC 1.13.11.5). Catalysed by homogentisate 1,2-dioxygenase: 123316318.
Step 4: 4-Maleylacetoacetate <=> 4-Fumarylacetoacetate (R03181, EC 5.2.1.2). Catalysed by maleylacetoacetate isomerase: 123308503.
Step 5: 4-Fumarylacetoacetate => Acetoacetate + Fumarate. Acetoacetate + Fumarate <=> 4-Fumarylacetoacetate + H2O (R01364, EC 3.7.1.2). Catalysed by fumarylacetoacetase: Faa (123308046).

Catecholamine biosynthesis, tyrosine => dopamine => noradrenaline => adrenaline (module M00042, partly present)
Step 1: L-Tyrosine => 3,4-Dihydroxy-L-phenylalanine. L-Tyrosine + Oxygen <=> 3,4-Dihydroxy-L-phenylalanine + H2O (R00731, EC 1.14.18.1). Catalysed by tyrosinase: 123318868. Alternatively: Tetrahydrobiopterin + L-Tyrosine + Oxygen <=> 3,4-Dihydroxy-L-phenylalanine + Dihydrobiopterin + H2O (R01815, EC 1.14.16.2). Catalysed by tyrosine 3-monooxygenase: ple (123310691).
Step 2: 3,4-Dihydroxy-L-phenylalanine => Dopamine. 3,4-Dihydroxy-L-phenylalanine <=> Dopamine + CO2 (R02080, EC 4.1.1.28). Catalysed by aromatic-L-amino-acid/L-tryptophan decarboxylase: 123310894, 123310895.
Step 3: Dopamine => L-Noradrenaline. Dopamine + 2 Ascorbate + Oxygen <=> L-Noradrenaline + 2 Monodehydroascorbate + H2O (R02535, EC 1.14.17.1). Catalysed by dopamine beta-monooxygenase: Tbh (123322741).
Step 4: L-Noradrenaline => L-Adrenaline. Reaction R02533. No gene is listed for this step.

Further reactions
  3,4-Dihydroxy-L-phenylalanine => 3,4-Dihydroxyphenylacetaldehyde. 3,4-Dihydroxy-L-phenylalanine + Oxygen + H2O <=> 3,4-Dihydroxyphenylacetaldehyde + CO2 + Ammonia + Hydrogen peroxide (R11916, EC 4.1.1.107). Catalysed by 3,4-dihydroxyphenylacetaldehyde synthase: 123310893.
  3,4-Dihydroxyphenylacetaldehyde => 3,4-Dihydroxyphenylacetate. 3,4-Dihydroxyphenylacetaldehyde + NAD+ + H2O <=> 3,4-Dihydroxyphenylacetate + NADH + H+ (R03300, EC 1.2.1.5). Catalysed by aldehyde dehydrogenase (NAD(P)+): 123316269, 123316270, 123316683, 123317104, 123317120.
  3,4-Dihydroxyphenylacetaldehyde => 3,4-Dihydroxyphenylacetate. 3,4-Dihydroxyphenylacetaldehyde + NADP+ + H2O <=> 3,4-Dihydroxyphenylacetate + NADPH + H+ (R03302, EC 1.2.1.5). Catalysed by aldehyde dehydrogenase (NAD(P)+): 123316269, 123316270, 123316683, 123317104, 123317120.
  L-Tyrosine => Tyramine. L-Tyrosine <=> Tyramine + CO2 (R00736, EC 4.1.1.28). Catalysed by aromatic-L-amino-acid/L-tryptophan decarboxylase: 123310894, 123310895.
  Tyramine => 4-Hydroxyphenylacetaldehyde. Tyramine + H2O + Oxygen <=> 4-Hydroxyphenylacetaldehyde + Ammonia + Hydrogen peroxide (R02382, EC 1.4.3.4). Catalysed by monoamine oxidase: 123317507.
  4-Hydroxyphenylacetaldehyde <=> 4-Hydroxyphenylacetate. 4-Hydroxyphenylacetaldehyde + NAD+ + H2O <=> 4-Hydroxyphenylacetate + NADH + H+ (R02695, EC 1.2.1.5). Catalysed by aldehyde dehydrogenase (NAD(P)+): 123316269, 123316270, 123316683, 123317104, 123317120.
  4-Hydroxyphenylacetaldehyde <=> 4-Hydroxyphenylacetate. 4-Hydroxyphenylacetaldehyde + NADP+ + H2O <=> 4-Hydroxyphenylacetate + NADPH + H+ (R02697, EC 1.2.1.5). Catalysed by aldehyde dehydrogenase (NAD(P)+): 123316269, 123316270, 123316683, 123317104, 123317120.
  3-(4-Hydroxyphenyl)pyruvate <=> 2-Hydroxy-3-(4-hydroxyphenyl)propenoate (R03342, EC 5.3.2.1). Catalysed by phenylpyruvate tautomerase: 123319835.
  Dopamine => 3,4-Dihydroxyphenylacetaldehyde. Dopamine + H2O + Oxygen <=> 3,4-Dihydroxyphenylacetaldehyde + Ammonia + Hydrogen peroxide (R04300, EC 1.4.3.4). Catalysed by monoamine oxidase: 123317507.
  3-Methoxytyramine => 3-Methoxy-4-hydroxyphenylacetaldehyde. 3-Methoxytyramine + H2O + Oxygen <=> 3-Methoxy-4-hydroxyphenylacetaldehyde + Hydrogen peroxide + Ammonia (R04890, EC 1.4.3.4). Catalysed by monoamine oxidase: 123317507.
  3-Methoxy-4-hydroxyphenylacetaldehyde => Homovanillate. 3-Methoxy-4-hydroxyphenylacetaldehyde + NAD+ + H2O <=> Homovanillate + NADH + H+ (R04888, EC 1.2.1.5). Catalysed by aldehyde dehydrogenase (NAD(P)+): 123316269, 123316270, 123316683, 123317104, 123317120.
  3-Methoxy-4-hydroxyphenylacetaldehyde => Homovanillate. 3-Methoxy-4-hydroxyphenylacetaldehyde + NADP+ + H2O <=> Homovanillate + NADPH + H+ (R04889, EC 1.2.1.5). Catalysed by aldehyde dehydrogenase (NAD(P)+): 123316269, 123316270, 123316683, 123317104, 123317120.
  L-Noradrenaline => 3,4-Dihydroxymandelaldehyde. L-Noradrenaline + H2O + Oxygen <=> 3,4-Dihydroxymandelaldehyde + Ammonia + Hydrogen peroxide (R02532, EC 1.4.3.4). Catalysed by monoamine oxidase: 123317507.
  3,4-Dihydroxymandelaldehyde <=> 3,4-Dihydroxymandelate. 3,4-Dihydroxymandelaldehyde + NAD+ + H2O <=> 3,4-Dihydroxymandelate + NADH + H+ (R04882, EC 1.2.1.5). Catalysed by aldehyde dehydrogenase (NAD(P)+): 123316269, 123316270, 123316683, 123317104, 123317120.
  3,4-Dihydroxymandelaldehyde <=> 3,4-Dihydroxymandelate. 3,4-Dihydroxymandelaldehyde + NADP+ + H2O <=> 3,4-Dihydroxymandelate + NADPH + H+ (R04883, EC 1.2.1.5). Catalysed by aldehyde dehydrogenase (NAD(P)+): 123316269, 123316270, 123316683, 123317104, 123317120.
  L-Normetanephrine => 3-Methoxy-4-hydroxyphenylglycolaldehyde. L-Normetanephrine + H2O + Oxygen <=> 3-Methoxy-4-hydroxyphenylglycolaldehyde + Ammonia + Hydrogen peroxide (R04893, EC 1.4.3.4). Catalysed by monoamine oxidase: 123317507.
  3-Methoxy-4-hydroxyphenylglycolaldehyde => 3-Methoxy-4-hydroxymandelate. 3-Methoxy-4-hydroxyphenylglycolaldehyde + NAD+ + H2O <=> 3-Methoxy-4-hydroxymandelate + NADH + H+ (R04891, EC 1.2.1.5). Catalysed by aldehyde dehydrogenase (NAD(P)+): 123316269, 123316270, 123316683, 123317104, 123317120.
  3-Methoxy-4-hydroxyphenylglycolaldehyde => 3-Methoxy-4-hydroxymandelate. 3-Methoxy-4-hydroxyphenylglycolaldehyde + NADP+ + H2O <=> 3-Methoxy-4-hydroxymandelate + NADPH + H+ (R04892, EC 1.2.1.5). Catalysed by aldehyde dehydrogenase (NAD(P)+): 123316269, 123316270, 123316683, 123317104, 123317120.
  L-Adrenaline => 3,4-Dihydroxymandelaldehyde. L-Adrenaline + H2O + Oxygen <=> 3,4-Dihydroxymandelaldehyde + Methylamine + Hydrogen peroxide (R02919, EC 1.4.3.4). Catalysed by monoamine oxidase: 123317507.
  L-Metanephrine => 3-Methoxy-4-hydroxyphenylglycolaldehyde. L-Metanephrine + H2O + Oxygen <=> 3-Methoxy-4-hydroxyphenylglycolaldehyde + Hydrogen peroxide + Methylamine (R04894, EC 1.4.3.4). Catalysed by monoamine oxidase: 123317507.
  3,4-Dihydroxyphenylethyleneglycol <=> 3,4-Dihydroxymandelaldehyde. 3,4-Dihydroxyphenylethyleneglycol + NAD+ <=> 3,4-Dihydroxymandelaldehyde + NADH + H+ (R04880, EC 1.1.1.1). Catalysed by S-(hydroxymethyl)glutathione dehydrogenase / alcohol dehydrogenase: Fdh (123307937).

Other genes on the map
  Tdc2 (123312907): aromatic-L-amino-acid decarboxylase isoform X1 [K22329; EC 4.1.1.25]
  123313105: tyrosine decarboxylase-like isoform X1 [K22329; EC 4.1.1.25]

Modules complete in this genome
  Tyrosine degradation, tyrosine => homogentisate (M00044)
